A KEGG organism pathway
Organism: Chitinirhabdus sediminis (Prokaryotes > Bacteria > Betaproteobacteria > Chitinirhabdus)
Derived from the reference map by orthology, which does not show that the pathway is active here.
Only part of this genome's gene assignments is listed here.

Reactions
- Pyruvate => (S)-2-Acetolactate. (S)-2-Acetolactate + CO2 <=> 2 Pyruvate (R00226, EC 2.2.1.6). Catalysed by acetolactate synthase I/III small subunit: ilvN (ACTSKR_03205).
- Butanal => Butanoyl-CoA. Butanal + CoA + NAD+ <=> Butanoyl-CoA + NADH + H+ (R01172, EC 1.2.1.10). Catalysed by acetaldehyde dehydrogenase / alcohol dehydrogenase: adhE (ACTSKR_09465).

This pathway is Butanoate metabolism - Chitinirhabdus sediminis.
KEGG pathway cses00650
Class: Metabolism > Carbohydrate metabolism
